# RNA processing > organelle machinery > RNA modification > C-to-U RNA editing > PPR-type RNA editing factor activities > RNA editing factor (OTP71)

Organism: Avicennia marina
Source: MapMan bin assignment (PLAZA 5.0)

Genes assigned to this bin (1):
- MSTRG.5627

Identifier: 16.11.3.3.4.27
Parent bin: RNA processing > organelle machinery > RNA modification > C-to-U RNA editing > PPR-type RNA editing factor activities
